Organism: Davidia involucrata
Source: MapMan bin assignment (PLAZA 5.0)

Genes assigned to this bin (1):
- Dinv12437

MapMan bin: Vesicle trafficking > Golgi-ER retrograde trafficking > vesicle tethering > COG tethering complex > component COG8
Identifier: 22.2.3.1.8
Parent bin: Vesicle trafficking > Golgi-ER retrograde trafficking > vesicle tethering > COG tethering complex
